3-deoxy-D-manno-octulosonate biosynthesis in Noviherbaspirillum autotrophicum

Class: Carbohydrate biosynthesis. Proteins placed by automatic annotation (unreviewed entries).

Sub-pathway: 3-deoxy-D-manno-octulosonate from D-ribulose 5-phosphate
Step 2 of 3: 3-deoxy-8-phosphooctulonate synthase (EC 2.5.1.55). Genes: kdsA (TSA66_08530, A0A0C1Y1B7)
  D-arabinose 5-phosphate + phosphoenolpyruvate + H2O = 3-deoxy-alpha-D-manno-2-octulosonate-8-phosphate + phosphate [RHEA:14053]
